Organism: Bizionia M204, genome GCF_023205095.1 (Bacteroidota); 2 of 2 orthologous groups of one pathway present.

- AdhE, Succinate-semialdehyde dehydrogenase (COG1012; EC 1.2.1.16): GMA17_RS04620 (WP_248399615.1, 462 aa), GMA17_RS07495 (WP_248400577.1, 455 aa), GMA17_RS09470 (WP_248395390.1, 833 aa), GMA17_RS09865 (WP_248395548.1, 479 aa), GMA17_RS10050 (WP_248395618.1, 542 aa), GMA17_RS13710 (WP_248397119.1, 517 aa), GMA17_RS14900 (WP_248397566.1, 468 aa)
  (1) succinate semialdehyde + NADP(+) + H2O = succinate + NADPH + 2 H(+). (2) succinate semialdehyde + NAD(+) + H2O = succinate + NADH + 2 H(+)
- PutA, Proline dehydrogenase (COG0506; EC 1.5.5.2): GMA17_RS04290 (WP_248399473.1, 392 aa)
  L-proline + a quinone = (S)-1-pyrroline-5-carboxylate + a quinol + H(+)

Pathway or system: Proline degradation.
